Glutathione metabolism in Xenorhabdus cabanillasii

Class: Sulfur metabolism. Proteins placed by automatic annotation (unreviewed entries).

Member: gamma-glutamyltransferase (EC 2.3.2.2); glutathione gamma-glutamate hydrolase (EC 3.4.19.13). Genes: BDD26_0876 (A0A3D9UAG5)
  an N-terminal (5-L-glutamyl)-[peptide] + an alpha-amino acid = 5-L-glutamyl amino acid + an N-terminal L-alpha-aminoacyl-[peptide] [RHEA:23904]
  glutathione + H2O = L-cysteinylglycine + L-glutamate [RHEA:28807]
  an S-substituted glutathione + H2O = an S-substituted L-cysteinylglycine + L-glutamate [RHEA:59468]
